Organism: Oryza sativa Japonica Group
Source: MapMan bin assignment (MapMan store resource 541)

Genes assigned to this bin (3):
- LOC4326266 (uncharacterized LOC4326266)
- LOC4351434 (uncharacterized LOC4351434)
- LOC4349718 (uncharacterized LOC4349718)

MapMan bin: Amino acid metabolism > amino acid degradation > branched-chain amino acids > leucine > hydroxymethylglutaryl-CoA lyase
Identifier: 4.6.7.5.2
Parent bin: Amino acid metabolism > amino acid degradation > branched-chain amino acids > leucine
